Organism: Bipolaris zeicola 26-R-13. Proteins placed by automatic annotation (unreviewed entries).

Member: enoyl-CoA hydratase 2 (EC 4.2.1.119); (3R)-hydroxyacyl-CoA dehydrogenase (EC 1.1.1.n12). Genes: COCCADRAFT_2423 (W6YG31)
  a (3R)-3-hydroxyacyl-CoA = a (2E)-enoyl-CoA + H2O [RHEA:26526]
  a (3R)-3-hydroxyacyl-CoA + NAD(+) = a 3-oxoacyl-CoA + NADH + H(+) [RHEA:32711]
Other members. Genes: COCCADRAFT_33897 (W6YGX3)

Pathway: fatty acid beta-oxidation (lipid metabolism) in Bipolaris zeicola 26-R-13.
